Protein export - Bucephala clangula (common goldeneye)
KEGG pathway bcla03060
Organism: Bucephala clangula (common goldeneye) (Eukaryotes > Animals > Birds > Anseriformes)
Derived from the reference map by orthology, which does not show that the pathway is active here.
Only part of this genome's gene assignments is listed here.
Class: Genetic Information Processing > Folding, sorting and degradation

## Genes
  GET3 (308455783): arsenite/tail-anchored protein-transporting ATPase [K01551; EC 7.3.2.7, 7.3.-.-]
  SEC61B (308441020): protein transport protein SEC61 subunit beta [K09481]
  HSPA5 (308451211): endoplasmic reticulum chaperone BiP [K09490; EC 5.6.1.10]
  SEC63 (308453588): translocation protein SEC63 [K09540]
  IMMP1L (308445001): mitochondrial inner membrane protease subunit 1 [K09647; EC 3.4.21.-]
  IMMP2L (308442045): mitochondrial inner membrane protease subunit 2 [K09648; EC 3.4.21.-]
  SEC61A2 (308442031): protein transport protein SEC61 subunit alpha [K10956]
  SEC61A1 (308447673): protein transport protein SEC61 subunit alpha [K10956]
  SEC62 (308447219): translocation protein SEC62 [K12275]
  SRPRA (308452103): signal recognition particle receptor subunit alpha [K13431]
  SGTA (308453366): small glutamine-rich tetratricopeptide repeat-containing protein alpha [K16365]
